Protein homeostasis > ubiquitin-proteasome system > 26S proteasome > 20S core particle > beta-type components > component beta type-3
Oryza sativa Kitaake, MapMan bin assignment (PLAZA 5.0)

Identifier: 19.2.5.1.2.3
Parent bin: Protein homeostasis > ubiquitin-proteasome system > 26S proteasome > 20S core particle > beta-type components

Genes assigned to this bin (2):
- OsKitaake02g064500
- OsKitaake06g229800
